O-Antigen nucleotide sugar biosynthesis - Actinobacillus lignieresii
KEGG pathway alig00541
Organism: Actinobacillus lignieresii (Prokaryotes > Bacteria > other Gammaproteobacteria > Actinobacillus)
Projected from a reference pathway through KEGG orthologs, so not all of it need apply to this organism.
Class: Metabolism > Glycan biosynthesis and metabolism

dTDP-L-Rha biosynthesis, Glc-1P => dTDP-L-Rha (module M00793, complete in this genome)
Step 1: D-Glucose 1-phosphate => dTDP-glucose. dTTP + D-Glucose 1-phosphate <=> Diphosphate + dTDP-glucose (R02328, EC 2.7.7.24). Catalysed by glucose-1-phosphate thymidylyltransferase: rmlA2 (NCTC10568_01752).
Step 2: dTDP-glucose => dTDP-4-oxo-6-deoxy-D-glucose. dTDP-glucose <=> dTDP-4-oxo-6-deoxy-D-glucose + H2O (R06513, EC 4.2.1.46). Catalysed by dTDP-glucose 4,6-dehydratase: rffG (NCTC10568_01753).
Step 3: dTDP-4-oxo-6-deoxy-D-glucose <=> dTDP-4-dehydro-beta-L-rhamnose (R06514, EC 5.1.3.13). Catalysed by dTDP-4-dehydrorhamnose 3,5-epimerase: rfbC (NCTC10568_01750).
Step 4: dTDP-4-dehydro-beta-L-rhamnose => dTDP-L-rhamnose. dTDP-L-rhamnose + NADP+ <=> dTDP-4-dehydro-beta-L-rhamnose + NADPH + H+ (R02777, EC 1.1.1.133). Catalysed by dTDP-4-dehydrorhamnose reductase: rfbD (NCTC10568_01751).

dTDP-D-Fuc4NAc biosynthesis, Glc-1P => dTDP-D-Fuc4NAc (module M01025, complete in this genome)
Step 1: D-Glucose 1-phosphate => dTDP-glucose. Reaction R02328 (rmlA2), as in step 1 of module M00793.
Step 2: dTDP-glucose => dTDP-4-oxo-6-deoxy-D-glucose. Reaction R06513 (rffG), as in step 2 of module M00793.
Step 3: dTDP-4-oxo-6-deoxy-D-glucose => dTDP-4-amino-4,6-dideoxy-D-galactose. dTDP-4-amino-4,6-dideoxy-D-galactose + 2-Oxoglutarate <=> dTDP-4-oxo-6-deoxy-D-glucose + L-Glutamate (R04438, EC 2.6.1.59). Catalysed by dTDP-4-amino-4,6-dideoxygalactose transaminase: rffA (NCTC10568_01904).
Step 4: dTDP-4-amino-4,6-dideoxy-D-galactose => dTDP-4-acetamido-4,6-dideoxy-alpha-D-galactose. Acetyl-CoA + dTDP-4-amino-4,6-dideoxy-D-galactose <=> CoA + dTDP-4-acetamido-4,6-dideoxy-alpha-D-galactose (R10142, EC 2.3.1.210). Catalysed by dTDP-4-amino-4,6-dideoxy-D-galactose acyltransferase: rffC (NCTC10568_01905).

UDP-ManNAcA biosynthesis, UDP-GlcNAc => UDP-ManNAcA (module M01014, complete in this genome)
Step 1: UDP-N-acetyl-alpha-D-glucosamine <=> UDP-N-acetyl-D-mannosamine (R00420, EC 5.1.3.14). Catalysed by UDP-N-acetylglucosamine 2-epimerase (non-hydrolysing): wecB (NCTC10568_01907).
Step 2: UDP-N-acetyl-D-mannosamine => UDP-N-acetyl-D-mannosaminouronate. UDP-N-acetyl-D-mannosamine + 2 NAD+ + H2O <=> UDP-N-acetyl-D-mannosaminouronate + 2 NADH + 2 H+ (R03317, EC 1.1.1.336). Catalysed by UDP-N-acetyl-D-mannosaminuronic acid dehydrogenase: wecC (NCTC10568_01906).

Further reactions
- D-Glucose 1-phosphate <=> UDP-glucose. UTP + D-Glucose 1-phosphate <=> Diphosphate + UDP-glucose (R00289, EC 2.7.7.9). Catalysed by UTP--glucose-1-phosphate uridylyltransferase: galU (NCTC10568_00791).
- N-Acetyl-alpha-D-glucosamine 1-phosphate => UDP-N-acetyl-alpha-D-glucosamine. UTP + N-Acetyl-alpha-D-glucosamine 1-phosphate <=> Diphosphate + UDP-N-acetyl-alpha-D-glucosamine (R00416, EC 2.7.7.23). Catalysed by bifunctional UDP-N-acetylglucosamine pyrophosphorylase / glucosamine-1-phosphate N-acetyltransferase: glmU_3 (NCTC10568_00947).

Other genes on the map
- galE (NCTC10568_01615): UDP-glucose-4-epimerase [K01784; EC 5.1.3.2]
- manA_1 (NCTC10568_01731): mannose-6-phosphate isomerase [K01809; EC 5.3.1.8]
- manB (NCTC10568_00790): phosphomannomutase [K01840; EC 5.4.2.8]
- yhxB_1 (NCTC10568_00941): phosphomannomutase [K01840; EC 5.4.2.8]

Modules complete in this genome
- CMP-KDO biosynthesis, ribulose-5P => CMP-KDO (M00063)
- ADP-LDmanHep biosynthesis, sedoheptulose-7P => ADP-LDmanHep (M00064)
- dTDP-L-Rha biosynthesis, Glc-1P => dTDP-L-Rha (M00793)
- UDP-ManNAcA biosynthesis, UDP-GlcNAc => UDP-ManNAcA (M01014)
- dTDP-D-Fuc4NAc biosynthesis, Glc-1P => dTDP-D-Fuc4NAc (M01025)
